GMP biosynthesis in Clostridium puniceum

Class: Purine metabolism. Proteins placed by automatic annotation (unreviewed entries).

Sub-pathway: GMP from XMP (L-Gln route)
Step 1 of 1: GMP synthase (glutamine-hydrolyzing) (EC 6.3.5.2). Genes: guaA (CLPUN_21520, A0A1S8TIU9)
  XMP + L-glutamine + ATP + H2O = GMP + L-glutamate + AMP + diphosphate + 2 H(+) [RHEA:11680]
